Exchange and demand reactions in Paraburkholderia sartisoli LMG 24000
Subsystem of EMBL GEMs Paraburkholderia sartisoli LMG 24000, a genome-scale metabolic model of Paraburkholderia sartisoli LMG 24000. It holds 224 reactions.

Boundary reactions, extracellular space, both ways: D-Glucose; H2O; H+; 3,4-Dihydroxybenzoate; L-Leucine; 3 Hydroxyphenylacetic acid; 3-Hydroxypropanoate; 3-Methylbutanoic acid; 3-Oxoadipate; L-alanine-D-glutamate-meso-2,6-diaminoheptanedioate; 4-Hydroxybenzaldehyde; 4-Hydroxybenzoate; 4-Hydroxyphenylacetaldehyde; L-Alanine; Chloride; L-alanine-D-glutamate-meso-2,6-diaminoheptanedioate-D-alanine; L-Arabinose; 4-Aminobutanoate; Acetoacetate; Acetaldehyde; N-Acetyl-D-glucosamine; Acetate; Choline; Phosphate; O-Acetyl-L-serine; Adenosine; Inosine; Ammonium; Adenine; Agmatine; 2-Oxoglutarate; L-Malate; D-Alanyl-D-alanine; L-Asparagine; L-Cysteine; D-Alanine; L-Glutamine; Glycine; L-Serine; L-Threonine; L-Arginine; Allantoin; Cys-Gly; Maltose; Maltotriose; N-Acetyl-D-glucosamine(anhydrous)N-Acetylmuramic acid; D Arabinose; Fe3+; L-Lysine; Ornithine; L-Aspartate; L-Phenylalanine; Arsenite; Arsenate; Potassium; L-Proline; Beta-Alanine; Cellobiose; Methanol; R R 2 3 Butanediol; Butanol; Butanesulfonate; Butanesulfonate; Butyrate (n-C4:0); Benzaldehyde; Benzoate; Calcium; 1,5-Diaminopentane; Choline sulfate; N,N'-diacetylchitobiose; Citrate; Magnesium; Mn2+; Co2+; Zinc; Succinate; Formate; Oxalate; CO2; L-Carnitine; Cytosine; Crotonobetaine; Cu2+; Cu+; Cyanate; O2; L-Glutamate; Cytidine; Diacetyl; Deoxyadenosine; Decanoate (n-C10:0); 2-Dehydro-3-deoxy-D-gluconate; D-Lactate; Dimethyl sulfide; Dimethyl sulfoxide; 1-deoxy-D-xylulose; D-Galacturonate; Ethanesulfonate; Ethanesulfonate; Ethanol; H2; Formaldehyde; Fe2+; Enterochelin; Fe-enterobactin; D-Fructose; D-Fructuronate; Fumarate; Sn-Glycero-3-phosphocholine; Sn-Glycero-3-phosphoethanolamine; Glycerophosphoglycerol; Sn-Glycero-3-phospho-1-inositol; Glycerophosphoserine; D-Galactose; Beta D-Galactose; L-Galactonate; D-Galactonate; D Galactarate; D-Galactarate; Reduced glutathione; D-Gluconate; D-Glucarate; D-Glucuronate; Beta-1,3/1,4-glucan (Barley, n=6, Glc beta1->3,4 Glc); Beta-1,3/1,4-glucan (Barley, n=4, Glc beta1->3,4 Glc); Glycerol 3-phosphate; Glycine betaine; Glycerol 2-phosphate; (R)-Glycerate; Glycolate; Glycerol; 4-Amino-4-deoxy-L-arabinose modified core oligosaccharide lipid A (G. metallireducens, variant 1); Guanosine; Oxidized glutathione; Hydrogen peroxide; Guanine; Hydrogen sulfide; Hexanesulfonate; L-Histidine; L-Homoserine; 4-Hydroxyphenylacetate; Hypoxanthine; Hexanoate (n-C6:0); Taurine; Isobutyrate; Isocitrate; L-Isoleucine; Indole; Myo-Inositol; Isethionic acid.
Boundary reactions, extracellular space, both ways: Isethionate; KDO(2)-lipid IV(A); Lactose; KDO(2)-lipid (A); L-Lactate; Laminaribiose; D-Malate; Maltotetraose; D-Mannose; Melibiose; L-Methionine; Molybdate; Undecaprenyl diphosphate; Methanesulfonate; Nitrous oxide; Nicotinate; NMN; Nitrite; Nitrate; Nitric oxide; Oxaloacetate; Undecaprenyl diphosphate galactose-rhamnose-mannose-abequose-acetyl; Octanoate (n-C8:0); Orotate; Phenylacetaldehyde; Phenylacetic acid; Propionate (n-C3:0); L-Prolinylglycine; Putrescine; Pyridoxamine; Pyruvate; Quinate; Sulfate; Urate; L-Tryptophan; L-Tyrosine; L-Valine; Raffinose; Ribitol; Spermidine; Urea; D-Ribose; D-Sorbitol; Shikimate; Sulfite; Sulfur; Sucrose; Sulfoacetate; Sulfoacetate; D-tartrate; L-tartrate; Tetrathionate; Thymidine; Trimethylamine; Trimethylamine N-oxide; Toluene; Trehalose; Thiosulfate; Tyramine; Undecaprenyl phosphate; Uracil; Xanthine; Xanthosine; Xylan (4 backbone units, 1 glcur side chain); Xylotriose; D-Xylose; Xylobiose.
Boundary reactions, cytosol, leaves the system: 2-Octaprenyl-6-hydroxyphenol; 4-Hydroxy-benzyl alcohol; 5'-deoxyribose; Bis-molybdopterin guanine dinucleotide; Heme O; Lipoate (protein bound); Siroheme.